L-phenylalanine biosynthesis in Sphingobium indicum BiD32

Class: Amino-acid biosynthesis. Proteins placed by automatic annotation (unreviewed entries).

Sub-pathway: phenylpyruvate from prephenate
Step 1 of 1: prephenate dehydratase (EC 4.2.1.51). Genes: EBBID32_14660 (N1MNE4)
  prephenate + H(+) = 3-phenylpyruvate + CO2 + H2O [RHEA:21648]
